Limonene and pinene degradation in Citrobacter braakii
Subsystem of Citrobacter_braakii_strain_FDAARGOS_638_strain_Not_applicable_SEED_model (emmamglass/reconstructor), a genome-scale metabolic model of Citrobacter braakii. It holds 4 reactions and 3 genes.
The model file names no subsystems; reactions are grouped by the subsystem or pathway that their identifiers have in BiGG, VMH, KEGG or MetaCyc, so a group may be only a fragment of its pathway.

reaction | equation | compartment | EC | gene rule | PMID
rxn04271_c0: trans-2-Methyl-5-isopropylhexa-2,5-dienal dehydrogenase | H2O + NAD + trans-2-Methyl-5-isopropylhexa-2,5-dienal <=> NADH + 2 H+ + trans-2-Methyl-5-isopropylhexa-2,5-dienoic acid | cytosol_0 | 1.2.1.- | fig|57706.84.peg.946 | -
rxn04270_c0: cis-2-Methyl-5-isopropylhexa-2,5-dienal dehydrogenase | H2O + NAD + cis-2-Methyl-5-isopropylhexa-2,5-dienal <=> NADH + 2 H+ + cis-2-Methyl-5-isopropylhexa-2,5-dienoic acid | cytosol_0 | 1.2.1.- | fig|57706.84.peg.946 | -
rxn04278_c0: 3-Isopropylbut-3-enoyl-CoA thioesterase | H2O + 3-Isopropylbut-3-enoyl-CoA <=> CoA + 2 H+ + 3-Isopropylbut-3-enoic acid | cytosol_0 | 3.1.2.- | fig|57706.84.peg.4605 | -
rxn04238_c0: rxn04238 | H2O + 4-Isopropenyl-2-oxy-cyclohexanecarboxyl-CoA <=> H+ + 3-Isopropenylpimelyl-CoA | cytosol_0 | 3.7.1.- | fig|57706.84.peg.4403 | -